L-homocysteine biosynthesis in Fomitopsis schrenkii

Class: Amino-acid biosynthesis. Proteins placed by automatic annotation (unreviewed entries).

Sub-pathway: L-homocysteine from S-adenosyl-L-homocysteine
Step 1 of 1: adenosylhomocysteinase (EC 3.13.2.1). Genes: FOMPIDRAFT_1024815 (S8F8I7)
  S-adenosyl-L-homocysteine + H2O = L-homocysteine + adenosine [RHEA:21708]
